A KEGG organism pathway
Organism: Gloeobacter kilaueensis (Prokaryotes > Bacteria > Cyanobacteriota > Gloeobacter)
The steps and any description are KEGG's general ones. This genome's genes are matched to them by orthology.

Reactions
  L-Aspartate => 4-Phospho-L-aspartate. ATP + L-Aspartate <=> ADP + 4-Phospho-L-aspartate (R00480, EC 2.7.2.4). Catalysed by aspartate kinase: lysC (GKIL_3437).
  Sulfate => Adenylyl sulfate. ATP + Sulfate <=> Diphosphate + Adenylyl sulfate (R00529, EC 2.7.7.4). Catalysed by sulfate adenylyltransferase: met3 (GKIL_3892).
  Pyruvate + L-Aspartate 4-semialdehyde => (2S,4S)-4-Hydroxy-2,3,4,5-tetrahydrodipicolinate. L-Aspartate 4-semialdehyde + Pyruvate <=> (2S,4S)-4-Hydroxy-2,3,4,5-tetrahydrodipicolinate + H2O (R10147, EC 4.3.3.7). Catalysed by 4-hydroxy-tetrahydrodipicolinate synthase: dapA (GKIL_4119).
  (2S,4S)-4-Hydroxy-2,3,4,5-tetrahydrodipicolinate => 2,3,4,5-Tetrahydrodipicolinate. 2,3,4,5-Tetrahydrodipicolinate + NAD+ + H2O <=> (2S,4S)-4-Hydroxy-2,3,4,5-tetrahydrodipicolinate + NADH + H+ (R04198, EC 1.17.1.8). Catalysed by 4-hydroxy-tetrahydrodipicolinate reductase: dapB (GKIL_3497).
  (2S,4S)-4-Hydroxy-2,3,4,5-tetrahydrodipicolinate => 2,3,4,5-Tetrahydrodipicolinate. 2,3,4,5-Tetrahydrodipicolinate + NADP+ + H2O <=> (2S,4S)-4-Hydroxy-2,3,4,5-tetrahydrodipicolinate + NADPH + H+ (R04199, EC 1.17.1.8). Catalysed by 4-hydroxy-tetrahydrodipicolinate reductase: dapB.

Other genes on the map
  asd (GKIL_4120): aspartate-semialdehyde dehydrogenase [K00133; EC 1.2.1.11]

Compounds on the reference map, across all species
S-Adenosyl-L-methionine; Pyruvate; L-Aspartate; Sulfate; L-Arginine; L-Serine; L-Tyrosine; L-Threonine; Adenylyl sulfate; L-Aspartate 4-semialdehyde; Isonocardicin A; 3-(4-Hydroxyphenyl)pyruvate; Nocardicin E; Nocardicin A; 4-Phospho-L-aspartate; (S)-4-Hydroxymandelate; 4-Hydroxyphenylglyoxylate; 2,3,4,5-Tetrahydrodipicolinate; N-Acetyl-L-2-amino-6-oxopimelate; L-4-Hydroxyphenylglycine; SQ 26180; Nocardicin C; Isonocardicin C; Nocardicin G; (2S,4S)-4-Hydroxy-2,3,4,5-tetrahydrodipicolinate; C20911; C20912; C20913; C20914; C20915; C20916; Tabtoxin; Tabtoxinine-beta-lactam; Isotabtoxin; Tabtoxinine-delta-lactam; N1-Acetyl-tabtoxinine-beta-lactam; Sulfazecin; MM 42842; 3alpha-Hydroxy-3-aminoacylmonobactamic acid

The pathway described above: Monobactam biosynthesis - Gloeobacter kilaueensis
KEGG pathway glj00261
Class: Metabolism > Biosynthesis of other secondary metabolites

Monobactams are beta-lactam antibiotics containing a monocyclic beta-lactam nucleus, which is structurally different from penicillin and cephalosporin core structures with another fused ring. This diagram shows biosynthesis of nocardicin A, a naturally occurring monobactam, via the pentapeptide formed by condensation of L-4-hydroxyphenylglycine (L-pHPG), L-arginine and L-serine. Other naturally occurring monobactams are also shown but the biosynthetic pathway is not yet fully characterized. Sulfazecin and other 3-aminomonobactamic acid derivatives are derived from serine or threonine, and tabtoxinine-beta-lactam is a phytotoxin. Aztreonam, a synthetic monobactam originally isolated as SQ 26,180 from Chromobacterium violaceum, is the first clinically used monobactam.

Related pathways
  Alanine, aspartate and glutamate metabolism; Glycine, serine and threonine metabolism; Lysine biosynthesis; Phenylalanine, tyrosine and tryptophan biosynthesis
